Organism: Sphaerotilus natans subsp. natans DSM 6575. Proteins placed by automatic annotation (unreviewed entries).

Sub-pathway: 5-aminolevulinate from L-glutamyl-tRNA(Glu)
Step 1 of 2: glutamyl-tRNA reductase (EC 1.2.1.70). Genes: hemA (X805_32200, A0A059KIK6)
  (S)-4-amino-5-oxopentanoate + tRNA(Glu) + NADP(+) = L-glutamyl-tRNA(Glu) + NADPH + H(+) [RHEA:12344]
Step 2 of 2: glutamate-1-semialdehyde 2,1-aminomutase (EC 5.4.3.8). Genes: hemL (X805_18430, A0A059KNF6)
  (S)-4-amino-5-oxopentanoate = 5-aminolevulinate [RHEA:14265]

Sub-pathway: coproporphyrinogen-III from 5-aminolevulinate
Step 1 of 4: porphobilinogen synthase (EC 4.2.1.24). Genes: X805_35880 (A0A059KH54)
  2 5-aminolevulinate = porphobilinogen + 2 H2O + H(+) [RHEA:24064]
Step 4 of 4: uroporphyrinogen decarboxylase (EC 4.1.1.37). Genes: hemE (X805_27850, A0A059KK99)
  uroporphyrinogen III + 4 H(+) = coproporphyrinogen III + 4 CO2 [RHEA:19865]

Sub-pathway: protoporphyrinogen-IX from coproporphyrinogen-III (AdoMet route)
Step 1 of 1: coproporphyrinogen dehydrogenase (EC 1.3.98.3). Genes: X805_32490 (A0A059KJ73)
  coproporphyrinogen III + 2 S-adenosyl-L-methionine = protoporphyrinogen IX + 2 5'-deoxyadenosine + 2 L-methionine + 2 CO2 [RHEA:15425]

Sub-pathway: protoporphyrinogen-IX from coproporphyrinogen-III (O2 route)
Step 1 of 1: coproporphyrinogen oxidase (EC 1.3.3.3). Genes: hemF (X805_10240, A0A059KQD9)
  coproporphyrinogen III + O2 + 2 H(+) = protoporphyrinogen IX + 2 CO2 + 2 H2O [RHEA:18257]

Sub-pathway: protoporphyrin-IX from protoporphyrinogen-IX
Step 1 of 1. Genes: X805_14060 (A0A059KPD1)
  protoporphyrinogen IX + 3 A = protoporphyrin IX + 3 AH2 [RHEA:62000]

Pathway: protoporphyrin-IX biosynthesis (porphyrin-containing compound metabolism) in Sphaerotilus natans subsp. natans DSM 6575.
